# Flagellar assembly - Flavobacterium endoglycinae
KEGG pathway fen02040
Organism: Flavobacterium endoglycinae (Prokaryotes > Bacteria > Bacteroidota > Flavobacterium)
Genes are placed on KEGG's reference pathway by orthology. The organism may not use every step.
Class: Cellular Processes > Cell motility

Genes:
* J0383_08740: sigma-70 family RNA polymerase sigma factor [K03086]
* rpoN (J0383_13120): RNA polymerase factor sigma-54 [K03092]
